Pathway: Lipopolysaccharide biosynthesis - Pseudomonas poae
KEGG pathway ppz00540
Organism: Pseudomonas poae (Prokaryotes > Bacteria > other Gammaproteobacteria > Pseudomonas)
Genes are placed on KEGG's reference pathway by orthology. The organism may not use every step.
Class: Metabolism > Glycan biosynthesis and metabolism

KDO2-lipid A biosynthesis, Raetz pathway, LpxL-LpxM type (module M00060, partly present):
1) UDP-N-acetyl-alpha-D-glucosamine => UDP-3-O-(3-hydroxytetradecanoyl)-N-acetylglucosamine. (3R)-3-Hydroxytetradecanoyl-[acyl-carrier protein] + UDP-N-acetyl-alpha-D-glucosamine <=> Acyl-carrier protein + UDP-3-O-(3-hydroxytetradecanoyl)-N-acetylglucosamine (R04567, EC 2.3.1.129). Catalysed by UDP-N-acetylglucosamine acyltransferase: H045_03220.
2) UDP-3-O-(3-hydroxytetradecanoyl)-N-acetylglucosamine => UDP-3-O-(3-hydroxytetradecanoyl)-D-glucosamine. UDP-3-O-(3-hydroxytetradecanoyl)-N-acetylglucosamine + H2O <=> UDP-3-O-(3-hydroxytetradecanoyl)-D-glucosamine + Acetate (R04587, EC 3.5.1.108). Catalysed by UDP-3-O-[3-hydroxymyristoyl] N-acetylglucosamine deacetylase: lpxC (H045_01495).
3) UDP-3-O-(3-hydroxytetradecanoyl)-D-glucosamine => UDP-2,3-bis(3-hydroxytetradecanoyl)glucosamine. UDP-3-O-(3-hydroxytetradecanoyl)-D-glucosamine + (3R)-3-Hydroxytetradecanoyl-[acyl-carrier protein] <=> UDP-2,3-bis(3-hydroxytetradecanoyl)glucosamine + Acyl-carrier protein (R04550, EC 2.3.1.191). Catalysed by UDP-3-O-[3-hydroxymyristoyl] glucosamine N-acyltransferase: lpxD (H045_00785), lpxD (H045_03210).
4) UDP-2,3-bis(3-hydroxytetradecanoyl)glucosamine => Lipid X. UDP-2,3-bis(3-hydroxytetradecanoyl)glucosamine + H2O <=> UMP + Lipid X (R04549, EC 3.6.1.54). Catalysed by UDP-2,3-diacylglucosamine hydrolase: H045_11495.
5) UDP-2,3-bis(3-hydroxytetradecanoyl)glucosamine + Lipid X => Lipid A disaccharide. UDP-2,3-bis(3-hydroxytetradecanoyl)glucosamine + Lipid X <=> UDP + Lipid A disaccharide (R04606, EC 2.4.1.182). Catalysed by lipid-A-disaccharide synthase: lpxB (H045_03225).
6) Lipid A disaccharide => 2,3,2'3'-Tetrakis(3-hydroxytetradecanoyl)-D-glucosaminyl-1,6-beta-D-glucosamine 1,4'-bisphosphate. ATP + Lipid A disaccharide <=> ADP + 2,3,2'3'-Tetrakis(3-hydroxytetradecanoyl)-D-glucosaminyl-1,6-beta-D-glucosamine 1,4'-bisphosphate (R04657, EC 2.7.1.130). Catalysed by tetraacyldisaccharide 4'-kinase: lpxK (H045_11070).
7) 2,3,2'3'-Tetrakis(3-hydroxytetradecanoyl)-D-glucosaminyl-1,6-beta-D-glucosamine 1,4'-bisphosphate => 3-Deoxy-D-manno-octulosonyl-lipid IV(A). 2,3,2'3'-Tetrakis(3-hydroxytetradecanoyl)-D-glucosaminyl-1,6-beta-D-glucosamine 1,4'-bisphosphate + CMP-3-deoxy-D-manno-octulosonate <=> 3-Deoxy-D-manno-octulosonyl-lipid IV(A) + CMP (R04658, EC 2.4.99.12). Catalysed by 3-deoxy-D-manno-octulosonic-acid transferase: H045_23300.
8) 3-Deoxy-D-manno-octulosonyl-lipid IV(A) => KDO2-lipid IVA. 3-Deoxy-D-manno-octulosonyl-lipid IV(A) + CMP-3-deoxy-D-manno-octulosonate <=> KDO2-lipid IVA + CMP (R05074, EC 2.4.99.13). Catalysed by 3-deoxy-D-manno-octulosonic-acid transferase: H045_23300.
9) KDO2-lipid IVA => Lauroyl-KDO2-lipid IV(A). Dodecanoyl-[acyl-carrier protein] + KDO2-lipid IVA <=> Lauroyl-KDO2-lipid IV(A) + Acyl-carrier protein (R05146, EC 2.3.1.241). Catalysed by Kdo2-lipid IVA lauroyltransferase/acyltransferase: H045_12805, H045_21180.
10) Lauroyl-KDO2-lipid IV(A) => KDO2-lipid A. Reaction R05075. No gene is listed for this step.

Further reactions:
  Undecaprenyl phosphate alpha-L-Ara4N + 2,3,2'3'-Tetrakis(3-hydroxytetradecanoyl)-D-glucosaminyl-1,6-beta-D-glucosamine 1,4'-bisphosphate => Lipid IIA. Undecaprenyl phosphate alpha-L-Ara4N + 2,3,2'3'-Tetrakis(3-hydroxytetradecanoyl)-D-glucosaminyl-1,6-beta-D-glucosamine 1,4'-bisphosphate <=> Lipid IIA + di-trans,poly-cis-Undecaprenyl phosphate (R09773, EC 2.4.2.43). Catalysed by 4-amino-4-deoxy-L-arabinose transferase: arnT (H045_08700), arnT (H045_10940).
  Lipid IVB => Deacyl-lipid IVB. Lipid IVB + H2O <=> Deacyl-lipid IVB + (R)-3-Hydroxymyristic acid (R12198, EC 3.1.1.-). Catalysed by lipid A 3-O-deacylase: H045_00535.
  Undecaprenyl phosphate alpha-L-Ara4N + Lipid IVB => Lipid IIB. Undecaprenyl phosphate alpha-L-Ara4N + Lipid IVB <=> Lipid IIB + di-trans,poly-cis-Undecaprenyl phosphate (R12207, EC 2.4.2.43). Catalysed by 4-amino-4-deoxy-L-arabinose transferase: arnT.
  2,3,2'3'-Tetrakis(3-hydroxytetradecanoyl)-D-glucosaminyl-1,6-beta-D-glucosamine 1,4'-bisphosphate => Deacyl-lipid IVA. 2,3,2'3'-Tetrakis(3-hydroxytetradecanoyl)-D-glucosaminyl-1,6-beta-D-glucosamine 1,4'-bisphosphate + H2O <=> Deacyl-lipid IVA + (R)-3-Hydroxymyristic acid (R12199, EC 3.1.1.-). Catalysed by lipid A 3-O-deacylase: H045_00535.
  Undecaprenyl phosphate alpha-L-Ara4N + KDO2-lipid A => alpha-Kdo-(2->4)-alpha-Kdo-(2->6)-[4-P-L-Ara4N]-lipid A. KDO2-lipid A + Undecaprenyl phosphate alpha-L-Ara4N <=> alpha-Kdo-(2->4)-alpha-Kdo-(2->6)-[4-P-L-Ara4N]-lipid A + di-trans,poly-cis-Undecaprenyl phosphate (R09781, EC 2.4.2.43). Catalysed by 4-amino-4-deoxy-L-arabinose transferase: arnT.
  KDO2-lipid A => (S)-2-Hydroxymyristate-modified lipid A. KDO2-lipid A + 2-Oxoglutarate + Oxygen <=> (S)-2-Hydroxymyristate-modified lipid A + Succinate + CO2 (R12210, EC 1.14.11.-). Catalysed by beta-hydroxylase: H045_04220, H045_07580.
  Octadecanoyl-[acyl-carrier protein] + H. pylori KDO2-lipid IVA <=> Stearoyl-KDO2-lipid IVA + Acyl-carrier protein (R12193, EC 2.3.1.-). Catalysed by Kdo2-lipid IVA lauroyltransferase/acyltransferase: H045_12805, H045_21180.
  3-Deoxy-D-manno-octulosonyl-lipid IV(A) + CMP-3-deoxy-D-manno-octulosonate <=> Di[3-deoxy-D-manno-octulosonyl]-lipid IV(A) + CMP (R06285, EC 2.4.99.13). Catalysed by 3-deoxy-D-manno-octulosonic-acid transferase: H045_23300.

Other genes on the map:
  H045_23180: lipopolysaccharide heptosyltransferase I [K02841; EC 2.4.99.23]
  H045_23175: lipopolysaccharide heptosyltransferase II [K02843; EC 2.4.99.24]
  H045_23190: lipopolysaccharide core heptose(I) kinase RfaP [K02848; EC 2.7.1.235]
  H045_09805: hypothetical protein [K19353; EC 2.7.8.-]
  H045_23185: lipopolysaccharide core biosynthesis protein [K02844; EC 2.4.1.-]
  H045_23260: hypothetical protein [K02847; EC 2.4.99.26]
